# Cellular respiration > oxidative phosphorylation > cytochrome c reductase complex > Rieske iron-sulphur component UCR1

Organism: Coffea canephora
Source: MapMan bin assignment (PLAZA 5.0)

Genes assigned to this bin (2):
- Cc07_g01320
- Cc11_g14980

Identifier: 2.4.3.4
Parent bin: Cellular respiration > oxidative phosphorylation > cytochrome c reductase complex
